Thiamine diphosphate biosynthesis in Adineta ricciae

Class: Cofactor biosynthesis. Proteins placed by automatic annotation (unreviewed entries).

Sub-pathway: 4-methyl-5-(2-phosphoethyl)-thiazole from 5-(2-hydroxyethyl)-4-methylthiazole
Step 1 of 1: hydroxyethylthiazole kinase (EC 2.7.1.50). Genes: XAT740_LOCUS44245 (A0A815YBJ1)
  5-(2-hydroxyethyl)-4-methylthiazole + ATP = 4-methyl-5-(2-phosphooxyethyl)-thiazole + ADP + H(+) [RHEA:24212]
